Tricarboxylic acid cycle in Folsomia candida

Class: Carbohydrate metabolism. Proteins placed by automatic annotation (unreviewed entries).

Sub-pathway: isocitrate from oxaloacetate
Step 2 of 2: aconitate hydratase (EC 4.2.1.3). Genes: Fcan01_18751 (A0A226DML7)
  citrate = D-threo-isocitrate [RHEA:10336]

Sub-pathway: succinate from succinyl-CoA (ligase route)
Step 1 of 1: succinate--CoA ligase (ADP-forming) (EC 6.2.1.5); succinate--CoA ligase (GDP-forming) (EC 6.2.1.4). Genes: Fcan01_07714 (A0A226EM28)
  succinate + ATP + CoA = succinyl-CoA + ADP + phosphate [RHEA:17661]
  GTP + succinate + CoA = succinyl-CoA + GDP + phosphate [RHEA:22120]

Sub-pathway: fumarate from succinate (eukaryal route)
Step 1 of 1: succinate dehydrogenase (EC 1.3.5.1). Genes: Fcan01_02687 (A0A226EUH1), A0A481SYR9
  a quinone + succinate = fumarate + a quinol [RHEA:40523]

Not placed at a step:
Other members. Genes: Fcan01_21846 (A0A226DFQ0), Fcan01_08381 (A0A226ELP4), A0A481SZE8
